# Redox homeostasis > ascorbate-based redox regulation > ascorbate peroxidase (APX)

Organism: Eucalyptus grandis
Source: MapMan bin assignment (PLAZA 5.0)

Genes assigned to this bin (10):
Eucgr.E00522 Eucgr.J02463 LOC104415274 LOC104418937 LOC104421699 LOC104432832 LOC104435850 LOC104437032 LOC104447987 LOC104450927

Identifier: 10.5.1
Parent bin: Redox homeostasis > ascorbate-based redox regulation
